Ubiquinone and other terpenoid-quinone biosynthesis - Comamonas kerstersii
KEGG pathway cke00130
Organism: Comamonas kerstersii (Prokaryotes > Bacteria > Betaproteobacteria > Comamonas)
Projected from a reference pathway through KEGG orthologs, so not all of it need apply to this organism.
Class: Metabolism > Metabolism of cofactors and vitamins

Reactions
  1,4-Dihydroxy-2-naphthoyl-CoA => 1,4-Dihydroxy-2-naphthoate. 1,4-Dihydroxy-2-naphthoyl-CoA + H2O <=> 1,4-Dihydroxy-2-naphthoate + CoA (R07262, EC 3.1.2.28). Catalysed by 1,4-dihydroxy-2-naphthoyl-CoA hydrolase: B5M06_05375.
  4-Hydroxybenzoate + all-trans-Polyprenyl diphosphate => 4-Hydroxy-3-polyprenylbenzoate. all-trans-Polyprenyl diphosphate + 4-Hydroxybenzoate <=> 4-Hydroxy-3-polyprenylbenzoate + Diphosphate (R05000, EC 2.5.1.39). Catalysed by 4-hydroxybenzoate polyprenyltransferase: B5M06_06915.
  2-Methoxy-6-all-trans-polyprenyl-1,4-benzoquinol => 5-Methoxy-2-methyl-3-(all-trans-polyprenyl)benzene-1,4-diol. S-Adenosyl-L-methionine + 2-Methoxy-6-all-trans-polyprenyl-1,4-benzoquinol <=> S-Adenosyl-L-homocysteine + 5-Methoxy-2-methyl-3-(all-trans-polyprenyl)benzene-1,4-diol (R09737, EC 2.1.1.201). Catalysed by demethylmenaquinone methyltransferase / 2-methoxy-6-polyprenyl-1,4-benzoquinol methylase: B5M06_08180.
  Demethylmenaquinol => Menaquinol. Demethylmenaquinol + S-Adenosyl-L-methionine <=> Menaquinol + S-Adenosyl-L-homocysteine (R09736, EC 2.1.1.163). Catalysed by demethylmenaquinone methyltransferase / 2-methoxy-6-polyprenyl-1,4-benzoquinol methylase: B5M06_08180.
  2-Polyprenyl-6-hydroxyphenol => 2-Polyprenyl-6-methoxyphenol. 2-Polyprenyl-6-hydroxyphenol + S-Adenosyl-L-methionine <=> 2-Polyprenyl-6-methoxyphenol + S-Adenosyl-L-homocysteine (R08769, EC 2.1.1.222). Catalysed by 2-polyprenyl-6-hydroxyphenyl methylase / 3-demethylubiquinone-9 3-methyltransferase: B5M06_15010.
  3-Demethylubiquinol => Ubiquinol. S-Adenosyl-L-methionine + 3-Demethylubiquinol <=> S-Adenosyl-L-homocysteine + Ubiquinol (R12657, EC 2.1.1.64). Catalysed by 2-polyprenyl-6-hydroxyphenyl methylase / 3-demethylubiquinone-9 3-methyltransferase: B5M06_15010.
  3-(4-Hydroxyphenyl)pyruvate => Homogentisate. 3-(4-Hydroxyphenyl)pyruvate + Oxygen <=> Homogentisate + CO2 (R02521, EC 1.13.11.27). Catalysed by 4-hydroxyphenylpyruvate dioxygenase: B5M06_13665.
  2-Polyprenyl-6-methoxy-1,4-benzoquinone + S-Adenosyl-L-methionine <=> 2-Polyprenyl-3-methyl-6-methoxy-1,4-benzoquinone + S-Adenosyl-L-homocysteine (R08774). Catalysed by demethylmenaquinone methyltransferase / 2-methoxy-6-polyprenyl-1,4-benzoquinol methylase: B5M06_08180.
